UMP biosynthesis via de novo pathway in Acinetobacter haemolyticus CIP 64.3 = MTCC 9819

Class: Pyrimidine metabolism. Proteins placed by automatic annotation (unreviewed entries).

Sub-pathway: (S)-dihydroorotate from bicarbonate
Step 1 of 3: carbamoyl-phosphate synthase (glutamine-hydrolyzing) (EC 6.3.5.5); glutaminase (EC 3.5.1.2). Genes: carA (F927_03024, N9GER8)
  hydrogencarbonate + L-glutamine + 2 ATP + H2O = carbamoyl phosphate + L-glutamate + 2 ADP + phosphate + 2 H(+) [RHEA:18633]
  L-glutamine + H2O = L-glutamate + NH4(+) [RHEA:15889]
Step 1 of 3: carbamoyl-phosphate synthase (glutamine-hydrolyzing) (EC 6.3.5.5); carbamoyl-phosphate synthase (ammonia) (EC 6.3.4.16). Genes: carB (F927_03023, N9G843)
  hydrogencarbonate + L-glutamine + 2 ATP + H2O = carbamoyl phosphate + L-glutamate + 2 ADP + phosphate + 2 H(+) [RHEA:18633]
  hydrogencarbonate + NH4(+) + 2 ATP = carbamoyl phosphate + 2 ADP + phosphate + 2 H(+) [RHEA:18029]
Step 2 of 3: aspartate carbamoyltransferase (EC 2.1.3.2). Genes: pyrB (F927_02266, N9GJK7)
  carbamoyl phosphate + L-aspartate = N-carbamoyl-L-aspartate + phosphate + H(+) [RHEA:20013]
Step 3 of 3: dihydroorotase (EC 3.5.2.3). Genes: pyrC (F927_01984, N9GKJ9)
  (S)-dihydroorotate + H2O = N-carbamoyl-L-aspartate + H(+) [RHEA:24296]

Sub-pathway: orotate from (S)-dihydroorotate (quinone route)
Step 1 of 1: dihydroorotate dehydrogenase (quinone) (EC 1.3.5.2). Genes: pyrD (F927_02343, N9GJN5)
  (S)-dihydroorotate + a quinone = orotate + a quinol [RHEA:30187]

Sub-pathway: UMP from orotate
Step 1 of 2: orotate phosphoribosyltransferase (EC 2.4.2.10). Genes: pyrE (F927_00845, N9GSX2)
  orotidine 5'-phosphate + diphosphate = orotate + 5-phospho-alpha-D-ribose 1-diphosphate [RHEA:10380]
Step 2 of 2: orotidine-5'-phosphate decarboxylase (EC 4.1.1.23). Genes: pyrF (F927_01051, N9GRC0)
  orotidine 5'-phosphate + H(+) = UMP + CO2 [RHEA:11596]
